MapMan bin: RNA processing > RNA modification > thiolation > CTU1-URM1 pathway > CTU1-CTU2 tRNA thiouridylase complex > component CTU1
Species: Pisum sativum
Database: MapMan bin assignment (PLAZA 5.0)
Identifier: 16.5.5.1.4.1
Parent bin: RNA processing > RNA modification > thiolation > CTU1-URM1 pathway > CTU1-CTU2 tRNA thiouridylase complex

Genes assigned to this bin (1):
- Psat5g001160
